One subsystem of Minicystis-rosea (paromita98/RECONSTRUCTION-OF-GENOME-SCALE-METABOLIC-MODEL), a genome-scale metabolic model of Minicystis rosea: 4 reactions and 5 genes.

- NADP + Ethanol ⇌ H+ + NADPH + Acetaldehyde in the cytosol. Ethanol:NADP+ oxidoreductase (EC 1.1.1.2), encoded by NZ_CP016211_1_14746167_14745130 or NZ_CP016211_1_1735056_1736078 or NZ_CP016211_1_7099218_7100222 or NZ_CP016211_1_7223406_7222429. KEGG R00746; MetaNetX MNXR95726.
- NADP + Glycerol ⇌ H+ + NADPH + D-Glyceraldehyde in the cytosol. Glycerol:NADP+ oxidoreductase (EC 1.1.1.2), encoded by NZ_CP016211_1_14617709_14618524 or NZ_CP016211_1_14746167_14745130 or NZ_CP016211_1_1735056_1736078 or NZ_CP016211_1_7099218_7100222 or NZ_CP016211_1_7223406_7222429. KEGG R01041; MetaNetX MNXR95711.
- NADP + Tryptophol ⇌ H+ + NADPH + Indoleacetaldehyde in the cytosol. indole-3-ethanol:NADP+ oxidoreductase (EC 1.1.1.2), encoded by NZ_CP016211_1_14746167_14745130 or NZ_CP016211_1_1735056_1736078 or NZ_CP016211_1_7099218_7100222 or NZ_CP016211_1_7223406_7222429. KEGG R02680; MetaNetX MNXR107662.
- NADP + 6-Hydroxyhexanoate ⇌ H+ + NADPH + 6-Oxohexanoate in the cytosol. 6-Hydroxyhexanoate:NADP+ oxidoreductase (EC 1.1.1.2), encoded by NZ_CP016211_1_14746167_14745130 or NZ_CP016211_1_1735056_1736078 or NZ_CP016211_1_7099218_7100222 or NZ_CP016211_1_7223406_7222429. KEGG R05231; MetaNetX MNXR109407.

Genes: NZ_CP016211_1_14746167_14745130, NZ_CP016211_1_1735056_1736078, NZ_CP016211_1_7099218_7100222, NZ_CP016211_1_7223406_7222429, NZ_CP016211_1_14617709_14618524

Subsystem: erythritol biosynthesis I